Receptor: ASGR2
Organism: Canis lupus familiaris

Ligands in cell-cell communication lists:
F8 (Coagulation factor VIII): listed by ConnectomeDB2025; inferred from the human pair; PMID 15946216, 34407556